Organism: Brassica napus
Source: MapMan bin assignment (PLAZA 5.0)

Genes assigned to this bin (6):
A01p24380, A03p47590, C01p30400, A09p43050, C08p24940, C07p45570

MapMan bin: Protein biosynthesis > ribosome biogenesis > large ribosomal subunit (LSU) > LSU proteome > component RPL26
Identifier: 17.1.2.1.26
Parent bin: Protein biosynthesis > ribosome biogenesis > large ribosomal subunit (LSU) > LSU proteome
